Pathway: Nicotinate and nicotinamide metabolism - Aegicerorhabdus qinzhovensis
KEGG pathway aqn00760
Organism: Aegicerorhabdus qinzhovensis (Prokaryotes > Bacteria > other Gammaproteobacteria > Aegicerorhabdus)
Genes are placed on KEGG's reference pathway by orthology. The organism may not use every step.
Only part of this genome's gene assignments is listed here.
Class: Metabolism > Metabolism of cofactors and vitamins

Reactions
Iminoaspartate => Quinolinate. Quinolinate + 2 H2O + Orthophosphate <=> Iminoaspartate + Glycerone phosphate (R04292, EC 2.5.1.72). Catalysed by quinolinate synthase: nadA (WDB71_05065).
Deamino-NAD+ => Nicotinate D-ribonucleotide. Deamino-NAD+ + H2O <=> AMP + Nicotinate D-ribonucleotide (R03004, EC 3.6.1.9). Catalysed by nucleoside triphosphate diphosphatase: mazG (WDB71_03515).
NAD+ => Nicotinamide D-ribonucleotide. NAD+ + H2O <=> AMP + Nicotinamide D-ribonucleotide (R00103, EC 3.6.1.9). Catalysed by nucleoside triphosphate diphosphatase: mazG.
